DNA replication in Actinomadura decatromicini

Class: Genetic information processing. Proteins placed by automatic annotation (unreviewed entries).

Member: ribonucleoside-diphosphate reductase (EC 1.17.4.1). Genes: FXF68_23170 (A0A5D3FEV1), FXF68_23175 (A0A5D3FHS1)
  a 2'-deoxyribonucleoside 5'-diphosphate + [thioredoxin]-disulfide + H2O = a ribonucleoside 5'-diphosphate + [thioredoxin]-dithiol [RHEA:23252]
